Arginine and proline metabolism - Burkholderia savannae
KEGG pathway bsav00330
Organism: Burkholderia savannae (Prokaryotes > Bacteria > Betaproteobacteria > Burkholderia)
Projected from a reference pathway through KEGG orthologs, so not all of it need apply to this organism.
Class: Metabolism > Amino acid metabolism

Arginine succinyltransferase pathway, arginine => glutamate (module M00879, complete in this genome)
Step 1: L-Arginine => N2-Succinyl-L-arginine. Succinyl-CoA + L-Arginine <=> CoA + N2-Succinyl-L-arginine (R00832, EC 2.3.1.109). Catalysed by arginine N-succinyltransferase: WS86_06545, WS86_06550.
Step 2: N2-Succinyl-L-arginine => N2-Succinyl-L-ornithine. N2-Succinyl-L-arginine + 2 H2O <=> N2-Succinyl-L-ornithine + CO2 + 2 Ammonia (R04189, EC 3.5.3.23). Catalysed by succinylarginine dihydrolase: WS86_06560.
Step 3: N2-Succinyl-L-ornithine => N-Succinyl-L-glutamate 5-semialdehyde. N2-Succinyl-L-ornithine + 2-Oxoglutarate <=> N-Succinyl-L-glutamate 5-semialdehyde + L-Glutamate (R04217, EC 2.6.1.81). Catalysed by succinylornithine aminotransferase: WS86_06540.
Step 4: N-Succinyl-L-glutamate 5-semialdehyde => N-Succinyl-L-glutamate. N-Succinyl-L-glutamate 5-semialdehyde + NAD+ + H2O <=> N-Succinyl-L-glutamate + NADH + H+ (R05049, EC 1.2.1.71). Catalysed by succinylglutamic semialdehyde dehydrogenase: astD (WS86_06555).
Step 5: N-Succinyl-L-glutamate => L-Glutamate. N-Succinyl-L-glutamate + H2O <=> L-Glutamate + Succinate (R00411, EC 3.5.1.96). Catalysed by succinylglutamate desuccinylase: WS86_06565.

Proline biosynthesis, glutamate => proline (module M00015, complete in this genome)
Step 1: L-Glutamate => L-Glutamyl 5-phosphate. ATP + L-Glutamate <=> ADP + L-Glutamyl 5-phosphate (R00239, EC 2.7.2.11). Catalysed by glutamate 5-kinase: WS86_03220.
Step 2: L-Glutamyl 5-phosphate => L-Glutamate 5-semialdehyde. L-Glutamate 5-semialdehyde + Orthophosphate + NADP+ <=> L-Glutamyl 5-phosphate + NADPH + H+ (R03313, EC 1.2.1.41). Catalysed by glutamate-5-semialdehyde dehydrogenase: WS86_03565.
Step 3: L-Glutamate 5-semialdehyde <=> (S)-1-Pyrroline-5-carboxylate. L-Glutamate 5-semialdehyde <=> (S)-1-Pyrroline-5-carboxylate + H2O (R03314). Non-enzymatic.
Step 4: (S)-1-Pyrroline-5-carboxylate <=> L-Proline. L-Proline + NADP+ <=> (S)-1-Pyrroline-5-carboxylate + NADPH + H+ (R01251, EC 1.5.1.2). Catalysed by pyrroline-5-carboxylate reductase: WS86_20950, WS86_03995.

Proline degradation, proline => glutamate (module M00970, complete in this genome)
Step 1: L-Proline => (S)-1-Pyrroline-5-carboxylate. L-Proline + Quinone <=> (S)-1-Pyrroline-5-carboxylate + Hydroquinone (R01253, EC 1.5.5.2). Catalysed by proline dehydrogenase: WS86_04405; RHH-type transcriptional regulator, proline utilization regulon repressor / proline dehydrogenase / delta 1-pyrroline-5-carboxylate dehydrogenase: putA (WS86_01035).
Step 2: (S)-1-Pyrroline-5-carboxylate <=> L-Glutamate 5-semialdehyde. L-Glutamate 5-semialdehyde <=> (S)-1-Pyrroline-5-carboxylate + H2O (R03314). Non-enzymatic.
Step 3: L-Glutamate 5-semialdehyde => L-Glutamate. L-Glutamate 5-semialdehyde + NADP+ + H2O <=> L-Glutamate + NADPH + H+ (R13148, EC 1.2.1.88). Catalysed by RHH-type transcriptional regulator, proline utilization regulon repressor / proline dehydrogenase / delta 1-pyrroline-5-carboxylate dehydrogenase: putA.

Polyamine biosynthesis, arginine => agmatine => putrescine => spermidine (module M00133, partly present)
Step 1: L-Arginine => Agmatine. L-Arginine <=> Agmatine + CO2 (R00566, EC 4.1.1.19). Catalysed by arginine decarboxylase: WS86_14000.
Step 2: Agmatine => Putrescine. Agmatine + H2O <=> Putrescine + Urea (R01157, EC 3.5.3.11). Catalysed by agmatinase: WS86_21010.
Step 3: New starting compound: S-Adenosyl-L-methionine => S-Adenosylmethioninamine. Reaction R00178. No gene is listed for this step.
Step 4: S-Adenosylmethioninamine + Putrescine => Spermidine. S-Adenosylmethioninamine + Putrescine <=> 5'-Methylthioadenosine + Spermidine (R01920, EC 2.5.1.16). Catalysed by spermidine synthase: WS86_24800, WS86_03465.

GABA biosynthesis, prokaryotes, putrescine => GABA (module M00136, partly present)
Step 1: Putrescine => gamma-L-Glutamylputrescine. Reaction R07414. No gene is listed for this step.
Step 2: gamma-L-Glutamylputrescine => gamma-Glutamyl-gamma-aminobutyraldehyde. gamma-L-Glutamylputrescine + H2O + Oxygen <=> gamma-Glutamyl-gamma-aminobutyraldehyde + Ammonia + Hydrogen peroxide (R07415, EC 1.4.3.-). Catalysed by gamma-glutamylputrescine oxidase: WS86_20895, WS86_26495.
Step 3: gamma-Glutamyl-gamma-aminobutyraldehyde => 4-(L-gamma-Glutamylamino)butanoate. gamma-Glutamyl-gamma-aminobutyraldehyde + NAD+ + H2O <=> 4-(L-gamma-Glutamylamino)butanoate + NADH + H+ (R07417, EC 1.2.1.99). Catalysed by 4-(gamma-glutamylamino)butanal dehydrogenase: WS86_21005. Alternatively: gamma-Glutamyl-gamma-aminobutyraldehyde + NADP+ + H2O <=> 4-(L-gamma-Glutamylamino)butanoate + NADPH + H+ (R07418, EC 1.2.1.99). Catalysed by 4-(gamma-glutamylamino)butanal dehydrogenase: WS86_21005.
Step 4: 4-(L-gamma-Glutamylamino)butanoate => 4-Aminobutanoate. Reaction R07419. No gene is listed for this step.

Further reactions
* N4-Acetylaminobutanal => 4-Acetamidobutanoate. N4-Acetylaminobutanal + NAD+ + H2O <=> 4-Acetamidobutanoate + NADH + H+ (R05050, EC 1.2.1.3). Catalysed by aldehyde dehydrogenase (NAD+): WS86_13915, WS86_19365, WS86_09030.
* (S)-1-Pyrroline-5-carboxylate <=> L-Proline. L-Proline + NAD+ <=> (S)-1-Pyrroline-5-carboxylate + NADH + H+ (R01248, EC 1.5.1.2). Catalysed by pyrroline-5-carboxylate reductase: WS86_20950, WS86_03995.
* 4-Guanidinobutanamide => 4-Guanidinobutanoate. 4-Guanidinobutanamide + H2O <=> 4-Guanidinobutanoate + Ammonia (R03180, EC 3.5.1.4). Catalysed by amidase: WS86_12910, WS86_18870, WS86_23310, WS86_23975, WS86_01555.
* 4-Guanidinobutanoate <=> 4-Aminobutanoate. 4-Guanidinobutanoate + H2O <=> 4-Aminobutanoate + Urea (R01990, EC 3.5.3.7). Catalysed by guanidinobutyrase: WS86_26795.
* N-Carbamoylputrescine => Putrescine. N-Carbamoylputrescine + H2O <=> Putrescine + CO2 + Ammonia (R01152, EC 3.5.1.53). Catalysed by N-carbamoylputrescine amidase: WS86_18460.
* 4-Aminobutyraldehyde => 4-Aminobutanoate. 4-Aminobutyraldehyde + NADP+ + H2O <=> 4-Aminobutanoate + NADPH + H+ (R01986, EC 1.2.1.3). Catalysed by aldehyde dehydrogenase (NAD+): WS86_13915, WS86_19365, WS86_09030.
* 4-Aminobutyraldehyde => 4-Aminobutanoate. 4-Aminobutyraldehyde + NAD+ + H2O <=> 4-Aminobutanoate + NADH + H+ (R02549, EC 1.2.1.19, 1.2.1.3). Catalysed by aldehyde dehydrogenase (NAD+): WS86_13915, WS86_19365, WS86_09030; aminobutyraldehyde dehydrogenase: WS86_20330.
* Putrescine => N-Acetylputrescine. Acetyl-CoA + Putrescine <=> CoA + N-Acetylputrescine (R01154, EC 2.3.1.57). Catalysed by diamine N-acetyltransferase: WS86_18525.
* Putrescine => 4-Aminobutyraldehyde. Putrescine + Pyruvate <=> 4-Aminobutyraldehyde + L-Alanine (R08714, EC 2.6.1.113). Catalysed by putrescine---pyruvate transaminase: WS86_20985, WS86_06840, WS86_20335.
* Creatinine => N-Methylhydantoin. Creatinine + H2O <=> N-Methylhydantoin + Ammonia (R02922, EC 3.5.4.21). Catalysed by cytosine/creatinine deaminase: WS86_22520.
* N-Methylhydantoin <=> N-Carbamoylsarcosine. ATP + N-Methylhydantoin + 2 H2O <=> ADP + Orthophosphate + N-Carbamoylsarcosine (R03187, EC 3.5.2.14). Catalysed by N-methylhydantoinase A: WS86_19355; N-methylhydantoinase B: WS86_19360.
* L-Glutamate 5-semialdehyde => L-Glutamate. L-Glutamate 5-semialdehyde + NAD+ + H2O <=> L-Glutamate + NADH + H+ (R00245, EC 1.2.1.88). Catalysed by RHH-type transcriptional regulator, proline utilization regulon repressor / proline dehydrogenase / delta 1-pyrroline-5-carboxylate dehydrogenase: putA.
* (S)-1-Pyrroline-5-carboxylate => L-Glutamate. (S)-1-Pyrroline-5-carboxylate + NAD+ + 2 H2O <=> L-Glutamate + NADH + H+ (R00707, EC 1.2.1.88). Catalysed by RHH-type transcriptional regulator, proline utilization regulon repressor / proline dehydrogenase / delta 1-pyrroline-5-carboxylate dehydrogenase: putA.
* L-1-Pyrroline-3-hydroxy-5-carboxylate => Hydroxyproline. Hydroxyproline + NAD+ <=> L-1-Pyrroline-3-hydroxy-5-carboxylate + NADH + H+ (R03291, EC 1.5.1.2). Catalysed by pyrroline-5-carboxylate reductase: WS86_20950, WS86_03995.
* L-1-Pyrroline-3-hydroxy-5-carboxylate => Hydroxyproline. Hydroxyproline + NADP+ <=> L-1-Pyrroline-3-hydroxy-5-carboxylate + NADPH + H+ (R03293, EC 1.5.1.2). Catalysed by pyrroline-5-carboxylate reductase: WS86_20950, WS86_03995.
* L-4-Hydroxyglutamate semialdehyde => L-erythro-4-Hydroxyglutamate. L-erythro-4-Hydroxyglutamate + NADH + H+ <=> L-4-Hydroxyglutamate semialdehyde + NAD+ + H2O (R05051, EC 1.2.1.88). Catalysed by RHH-type transcriptional regulator, proline utilization regulon repressor / proline dehydrogenase / delta 1-pyrroline-5-carboxylate dehydrogenase: putA.
* L-erythro-4-Hydroxyglutamate => (4R)-4-Hydroxy-2-oxoglutarate. L-erythro-4-Hydroxyglutamate + 2-Oxoglutarate <=> (4R)-4-Hydroxy-2-oxoglutarate + L-Glutamate (R05052, EC 2.6.1.1). Catalysed by aspartate aminotransferase: WS86_03980.
* L-erythro-4-Hydroxyglutamate => (4R)-4-Hydroxy-2-oxoglutarate. D-Aspartate + (4R)-4-Hydroxy-2-oxoglutarate <=> Oxaloacetate + L-erythro-4-Hydroxyglutamate (R05053, EC 2.6.1.21). Catalysed by D-alanine transaminase: WS86_16820.
* L-1-Pyrroline-3-hydroxy-5-carboxylate => L-erythro-4-Hydroxyglutamate. L-1-Pyrroline-3-hydroxy-5-carboxylate + NAD+ + 2 H2O <=> L-erythro-4-Hydroxyglutamate + NADH + H+ (R04444, EC 1.2.1.88). Catalysed by RHH-type transcriptional regulator, proline utilization regulon repressor / proline dehydrogenase / delta 1-pyrroline-5-carboxylate dehydrogenase: putA.
* L-1-Pyrroline-3-hydroxy-5-carboxylate => L-erythro-4-Hydroxyglutamate. L-1-Pyrroline-3-hydroxy-5-carboxylate + NADP+ + 2 H2O <=> L-erythro-4-Hydroxyglutamate + NADPH + H+ (R04445, EC 1.2.1.88). Catalysed by RHH-type transcriptional regulator, proline utilization regulon repressor / proline dehydrogenase / delta 1-pyrroline-5-carboxylate dehydrogenase: putA.
* 1-Pyrroline-2-carboxylate => L-Proline. L-Proline + NAD+ <=> 1-Pyrroline-2-carboxylate + NADH + H+ (R01246, EC 1.5.1.1). Catalysed by 1-piperideine-2-carboxylate/1-pyrroline-2-carboxylate reductase [NAD(P)H]: WS86_23435.
* 1-Pyrroline-2-carboxylate => L-Proline. L-Proline + NADP+ <=> 1-Pyrroline-2-carboxylate + NADPH + H+ (R01249, EC 1.5.1.1). Catalysed by 1-piperideine-2-carboxylate/1-pyrroline-2-carboxylate reductase [NAD(P)H]: WS86_23435.
* L-Ornithine <=> L-Proline. L-Ornithine <=> L-Proline + Ammonia (R00671, EC 4.3.1.12). Catalysed by ornithine cyclodeaminase: WS86_29670.
* Peptide => L-Proline. Peptide + H2O <=> L-Proline + Peptide (R00135, EC 3.4.11.5). Catalysed by proline iminopeptidase: WS86_19780.

Modules complete in this genome
* Proline biosynthesis, glutamate => proline (M00015)
* Arginine succinyltransferase pathway, arginine => glutamate (M00879)
* Proline degradation, proline => glutamate (M00970)
